Organism: Naumannella cuiyingiana. Proteins placed by automatic annotation (unreviewed entries).

Member: anhydro-N-acetylmuramic acid kinase (EC 2.7.1.170). Genes: anmK (GGQ54_001118, A0A7Z0D859)
  1,6-anhydro-N-acetyl-beta-muramate + ATP + H2O = N-acetyl-D-muramate 6-phosphate + ADP + H(+) [RHEA:24952]

Pathway: 1,6-anhydro-N-acetylmuramate degradation (amino-sugar metabolism) in Naumannella cuiyingiana.
